Organism: Ostreibacterium oceani. Proteins placed by automatic annotation (unreviewed entries).

Sub-pathway: adenosylcobalamin from cob(II)yrinate a,c-diamide
Step 2 of 7: corrinoid adenosyltransferase (EC 2.5.1.17). Genes: cobO (GCU85_06930, A0A6N7EX09)
  2 cob(II)alamin + reduced [electron-transfer flavoprotein] + 2 ATP = 2 adenosylcob(III)alamin + 2 triphosphate + oxidized [electron-transfer flavoprotein] + 3 H(+) [RHEA:28671]
  2 cob(II)yrinate a,c diamide + reduced [electron-transfer flavoprotein] + 2 ATP = 2 adenosylcob(III)yrinate a,c-diamide + 2 triphosphate + oxidized [electron-transfer flavoprotein] + 3 H(+) [RHEA:11528]

Pathway: adenosylcobalamin biosynthesis (cofactor biosynthesis) in Ostreibacterium oceani.
